# Folate biosynthesis - Glycine soja (wild soybean)
KEGG pathway gsj00790
Organism: Glycine soja (wild soybean) (Eukaryotes > Plants > Eudicots > Pea family)
Derived from the reference map by orthology, which does not show that the pathway is active here.
Class: Metabolism > Metabolism of cofactors and vitamins

[Tetrahydrofolate biosynthesis, GTP => THF (module M00126, complete in this genome)]
1. GTP => Formamidopyrimidine nucleoside triphosphate. GTP + H2O <=> Formamidopyrimidine nucleoside triphosphate (R00428, EC 3.5.4.16). Catalysed by GTP cyclohydrolase IA: 114391242, 114397490, 114406339, 114406340, 114423701.
2. Formamidopyrimidine nucleoside triphosphate => 2,5-Diaminopyrimidine nucleoside triphosphate. Formamidopyrimidine nucleoside triphosphate + H2O <=> 2,5-Diaminopyrimidine nucleoside triphosphate + Formate (R05046, EC 3.5.4.16). Catalysed by GTP cyclohydrolase IA: 114391242, 114397490, 114406339, 114406340, 114423701.
3. 2,5-Diaminopyrimidine nucleoside triphosphate <=> 2,5-Diamino-6-(5'-triphosphoryl-3',4'-trihydroxy-2'-oxopentyl)-amino-4-oxopyrimidine (R05048, EC 3.5.4.16). Catalysed by GTP cyclohydrolase IA: 114391242, 114397490, 114406339, 114406340, 114423701.
4. 2,5-Diamino-6-(5'-triphosphoryl-3',4'-trihydroxy-2'-oxopentyl)-amino-4-oxopyrimidine => 7,8-Dihydroneopterin 3'-triphosphate. 7,8-Dihydroneopterin 3'-triphosphate + H2O <=> 2,5-Diamino-6-(5'-triphosphoryl-3',4'-trihydroxy-2'-oxopentyl)-amino-4-oxopyrimidine (R04639, EC 3.5.4.16). Catalysed by GTP cyclohydrolase IA: 114391242, 114397490, 114406339, 114406340, 114423701.
5. 7,8-Dihydroneopterin 3'-triphosphate => Dihydroneopterin phosphate. Reaction R04638. No gene is listed for this step.
6. Dihydroneopterin phosphate => 7,8-Dihydroneopterin. Reaction R04621. No gene is listed for this step.
Alternative to steps 5-6: 7,8-Dihydroneopterin 3'-triphosphate => 7,8-Dihydroneopterin. 7,8-Dihydroneopterin 3'-triphosphate + 3 H2O <=> 7,8-Dihydroneopterin + 3 Orthophosphate (R04620, EC 3.1.3.1). Catalysed by alkaline phosphatase D: 114400274.
7. 7,8-Dihydroneopterin => 6-(Hydroxymethyl)-7,8-dihydropterin. 7,8-Dihydroneopterin <=> Glycolaldehyde + 6-(Hydroxymethyl)-7,8-dihydropterin (R03504, EC 4.1.2.25). Catalysed by 7,8-dihydroneopterin aldolase/epimerase/oxygenase: 114399768, 114407281, 114418415.
8. 6-(Hydroxymethyl)-7,8-dihydropterin => 6-Hydroxymethyl-7,8-dihydropterin diphosphate. ATP + 6-(Hydroxymethyl)-7,8-dihydropterin <=> AMP + 6-Hydroxymethyl-7,8-dihydropterin diphosphate (R03503, EC 2.7.6.3). Catalysed by 2-amino-4-hydroxy-6-hydroxymethyldihydropteridine diphosphokinase / dihydropteroate synthase: 114387614.
9. From the product of step 7: 6-(Hydroxymethyl)-7,8-dihydropterin => Dihydropteroate. 6-(Hydroxymethyl)-7,8-dihydropterin + 4-Aminobenzoate <=> Dihydropteroate + H2O (R03066, EC 2.5.1.15). Catalysed by 2-amino-4-hydroxy-6-hydroxymethyldihydropteridine diphosphokinase / dihydropteroate synthase: 114387614.
10. From the product of step 8: 6-Hydroxymethyl-7,8-dihydropterin diphosphate => Dihydropteroate. 6-Hydroxymethyl-7,8-dihydropterin diphosphate + 4-Aminobenzoate <=> Diphosphate + Dihydropteroate (R03067, EC 2.5.1.15). Catalysed by 2-amino-4-hydroxy-6-hydroxymethyldihydropteridine diphosphokinase / dihydropteroate synthase: 114387614.
11. Dihydropteroate => Dihydrofolate. ATP + Dihydropteroate + L-Glutamate <=> ADP + Orthophosphate + Dihydrofolate (R02237, EC 6.3.2.12, 6.3.2.17). Catalysed by folylpolyglutamate synthase: 114369131, 114385069, 114393399, 114396683, 114398644; dihydrofolate synthase: 114371141, 114384274.
12. Dihydrofolate <=> Tetrahydrofolate. Tetrahydrofolate + NAD+ <=> Dihydrofolate + NADH + H+ (R00936, EC 1.5.1.3). Catalysed by dihydrofolate reductase / thymidylate synthase: 114374890, 114379844, 114408452, 114414471. Alternatively: Tetrahydrofolate + NADP+ <=> Dihydrofolate + NADPH + H+ (R00939, EC 1.5.1.3). Catalysed by dihydrofolate reductase / thymidylate synthase: 114374890, 114379844, 114408452, 114414471.

[Molybdenum cofactor biosynthesis, GTP => molybdenum cofactor (module M00880, complete in this genome)]
1. GTP => (8S)-3',8-Cyclo-7,8-dihydroguanosine 5'-triphosphate. GTP + S-Adenosyl-L-methionine + Reduced acceptor <=> (8S)-3',8-Cyclo-7,8-dihydroguanosine 5'-triphosphate + 5'-Deoxyadenosine + L-Methionine + Acceptor (R09394, EC 4.1.99.22). Catalysed by GTP 3',8-cyclase: 114385730, 114422021.
2. (8S)-3',8-Cyclo-7,8-dihydroguanosine 5'-triphosphate => Precursor Z. (8S)-3',8-Cyclo-7,8-dihydroguanosine 5'-triphosphate + H2O <=> Precursor Z + Diphosphate (R11372, EC 4.6.1.17). Catalysed by cyclic pyranopterin monophosphate synthase: 114401408.
3. Precursor Z => Molybdopterin. Precursor Z + 2 Thiocarboxy-[sulfur-carrier protein] <=> Molybdopterin + 2 Sulfur-carrier protein (R09395, EC 2.8.1.12). Catalysed by molybdopterin synthase catalytic subunit: 114403884, 114419904, 114419905.
4. Molybdopterin => Adenylated molybdopterin. ATP + Molybdopterin <=> Diphosphate + Adenylated molybdopterin (R09726, EC 2.7.7.75). Catalysed by gephyrin: 114400517.
5. Adenylated molybdopterin => Molybdoenzyme molybdenum cofactor. Adenylated molybdopterin + Molybdate <=> Molybdoenzyme molybdenum cofactor + AMP + H2O (R09735, EC 2.10.1.1). Catalysed by gephyrin: 114400517.

[Further reactions]
GTP => 2,5-Diamino-6-(5-phospho-D-ribosylamino)pyrimidin-4(3H)-one. GTP + 4 H2O <=> Formate + 2,5-Diamino-6-(5-phospho-D-ribosylamino)pyrimidin-4(3H)-one + 2 Orthophosphate (R00425, EC 3.5.4.25). Catalysed by 3,4-dihydroxy 2-butanone 4-phosphate synthase / GTP cyclohydrolase II: 114382299, 114385650, 114388296, 114413083, 114421391, 114422171, 114424522.
7,8-Dihydroneopterin => 7,8-Dihydroxanthopterin. 7,8-Dihydroneopterin + Oxygen <=> 7,8-Dihydroxanthopterin + Formate + Glycolaldehyde (R11037, EC 1.13.11.81). Catalysed by 7,8-dihydroneopterin aldolase/epimerase/oxygenase: 114399768, 114407281, 114418415.
7,8-Dihydroneopterin <=> 7,8-Dihydromonapterin (R11073, EC 5.1.99.8). Catalysed by 7,8-dihydroneopterin aldolase/epimerase/oxygenase: 114399768, 114407281, 114418415.
Dihydrofolate <=> Folate. Dihydrofolate + NAD+ <=> Folate + NADH + H+ (R02235, EC 1.5.1.3). Catalysed by dihydrofolate reductase / thymidylate synthase: 114374890, 114379844, 114408452, 114414471.
Folate => Tetrahydrofolate. Tetrahydrofolate + 2 NAD+ <=> Folate + 2 NADH + 2 H+ (R00937, EC 1.5.1.3). Catalysed by dihydrofolate reductase / thymidylate synthase: 114374890, 114379844, 114408452, 114414471.
Tetrahydrofolate <=> THF-L-glutamate. ATP + Tetrahydrofolate + L-Glutamate <=> ADP + Orthophosphate + THF-L-glutamate (R00942, EC 6.3.2.17). Catalysed by folylpolyglutamate synthase: 114369131, 114385069, 114393399, 114396683, 114398644.
Folate => Tetrahydrofolate. Tetrahydrofolate + 2 NADP+ <=> Folate + 2 NADPH + 2 H+ (R00940, EC 1.5.1.3). Catalysed by dihydrofolate reductase / thymidylate synthase: 114374890, 114379844, 114408452, 114414471.
Dihydrofolate <=> Folate. Dihydrofolate + NADP+ <=> Folate + NADPH + H+ (R02236, EC 1.5.1.3). Catalysed by dihydrofolate reductase / thymidylate synthase: 114374890, 114379844, 114408452, 114414471.
6-Pyruvoyltetrahydropterin => 6-Lactoyl-5,6,7,8-tetrahydropterin. 6-Lactoyl-5,6,7,8-tetrahydropterin + NADP+ <=> 6-Pyruvoyltetrahydropterin + NADPH + H+ (R04285, EC 1.1.1.184). Catalysed by carbonyl reductase 1: 114389247, 114410892, 114411566, 114414083, 114421948, 114425636.
4a-Hydroxytetrahydrobiopterin => Dihydrobiopterin. 4a-Hydroxytetrahydrobiopterin <=> Dihydrobiopterin + H2O (R04734, EC 4.2.1.96). Catalysed by 4a-hydroxytetrahydrobiopterin dehydratase: 114369413, 114373725, 114384802, 114387047, 114423063.
Sepiapterin => 7,8-Dihydrobiopterin. 7,8-Dihydrobiopterin + NADP+ <=> Sepiapterin + NADPH + H+ (R02975, EC 1.1.1.184). Catalysed by carbonyl reductase 1: 114389247, 114410892, 114411566, 114414083, 114421948, 114425636.
Molybdoenzyme molybdenum cofactor => Thio-molybdenum cofactor. Molybdoenzyme molybdenum cofactor + L-Cysteine + Reduced acceptor + H+ <=> Thio-molybdenum cofactor + L-Alanine + H2O + Acceptor (R11583, EC 2.8.1.9). Catalysed by molybdenum cofactor sulfurtransferase: 114366909.
Chorismate => 4-Amino-4-deoxychorismate. Chorismate + L-Glutamine <=> 4-Amino-4-deoxychorismate + L-Glutamate (R01716, EC 2.6.1.85). Catalysed by para-aminobenzoate synthetase: 114370688, 114401181.
4-Amino-4-deoxychorismate => 4-Aminobenzoate. 4-Amino-4-deoxychorismate <=> 4-Aminobenzoate + Pyruvate (R05553, EC 4.1.3.38). Catalysed by 4-amino-4-deoxychorismate lyase: 114380424, 114393972, 114415122.
THF-polyglutamate <=> THF-polyglutamate. ATP + THF-polyglutamate(n) + L-Glutamate <=> ADP + Orthophosphate + THF-polyglutamate(n+1) (R04241, EC 6.3.2.17). Catalysed by folylpolyglutamate synthase: 114369131, 114385069, 114393399, 114396683, 114398644.
THF-polyglutamate => Tetrahydrofolate. THF-polyglutamate + (n-1) H2O <=> Tetrahydrofolate + (n-1) L-Glutamate (R04242, EC 3.4.19.9). Catalysed by gamma-glutamyl hydrolase: 114376495, 114376919.

[Modules complete in this genome]
Tetrahydrofolate biosynthesis, GTP => THF (M00126)
Molybdenum cofactor biosynthesis, GTP => molybdenum cofactor (M00880)
